Organism: Digitaria exilis
Source: MapMan bin assignment (PLAZA 5.0)

Genes assigned to this bin (1):
- Dexi7B01G0003480

MapMan bin: Protein translocation > chloroplast > thylakoid membrane Sec1 translocation system > component SecE1
Identifier: 23.1.5.3
Parent bin: Protein translocation > chloroplast > thylakoid membrane Sec1 translocation system
